CDP-diacylglycerol biosynthesis in Alteripontixanthobacter maritimus

Class: Phospholipid metabolism. Proteins placed by automatic annotation (unreviewed entries).

Sub-pathway: CDP-diacylglycerol from sn-glycerol 3-phosphate
Step 3 of 3: phosphatidate cytidylyltransferase (EC 2.7.7.41). Genes: cds1 (HME9302_01541, A0A369QDH8)
  a 1,2-diacyl-sn-glycero-3-phosphate + CTP + H(+) = a CDP-1,2-diacyl-sn-glycerol + diphosphate [RHEA:16229]
